One subsystem of Gut microbiome atlas model msp_0141, a genome-scale metabolic model of Blautia massiliensis (metagenomic species pangenome msp_0141): 4 reactions.
The model file names no subsystems; reactions are grouped by the subsystem or pathway that their identifiers have in BiGG, VMH, KEGG or MetaCyc, so a group may be only a fragment of its pathway.

reaction | equation | compartment | EC | gene rule | PMID
4-Hydroxybenzoate carboxy-lyase | H+ + 4-Hydroxybenzoate → CO2 + Phenol | cytosol | 4.1.1.61 | - | -
Benzoyl phosphate phosphohydrolase | H2O + Benzoyl phosphate → Phosphate + 2 H+ + Benzoate | cytosol | 3.6.1.7 | - | -
4-Nitrophenyl phosphate phosphohydrolase | H2O + 4-Nitrophenyl phosphate → Phosphate + H+ + PNP | cytosol | 3.1.3.1, 3.1.3.2, 3.1.3.41 | - | -
Acylamide aminohydrolase | H2O + Benzamide → NH3 + Benzoate | cytosol | 3.5.1.4 | - | -

Subsystem: Aminobenzoate degradation